Tetrahydrofolylpolyglutamate biosynthesis in Sclerotinia trifoliorum

Class: Cofactor biosynthesis. Proteins placed by automatic annotation (unreviewed entries).

Member: tetrahydrofolate synthase (EC 6.3.2.17). Genes: SCLTRI_LOCUS2553 (A0A8H2VR26), SCLTRI_LOCUS7869 (A0A8H2W018), SCLTRI_LOCUS7870 (A0A8H2W0A5)
  (6S)-5,6,7,8-tetrahydrofolyl-(gamma-L-Glu)(n) + L-glutamate + ATP = (6S)-5,6,7,8-tetrahydrofolyl-(gamma-L-Glu)(n+1) + ADP + phosphate + H(+) [RHEA:10580]
Member: dihydrofolate synthase (EC 6.3.2.12). Genes: SCLTRI_LOCUS1135 (A0A8H2ZJV0)
  7,8-dihydropteroate + L-glutamate + ATP = 7,8-dihydrofolate + ADP + phosphate + H(+) [RHEA:23584]
